One subsystem of Path2Models BMID000000141255, a genome-scale metabolic model of Xenopus tropicalis: 1 reaction and 3 genes.
The model assigns no subsystems; reactions are grouped by the KEGG pathway of their KEGG reaction, so a group may be only a fragment of its pathway. Arrows are two-way because the pipeline did not curate directions.

- H2O + crotonoyl-CoA(4-) <=> (S)-3-hydroxybutanoyl-CoA(4-) in the intracellular. (S)-3-Hydroxybutanoyl-CoA hydro-lyase (EC 4.2.1.-, 4.2.1.116, 4.2.1.17, 4.2.1.55), encoded by ehhadh or hadha or echs1.

Subsystem: Aminobenzoate degradation